Phosphatidylinositol phosphate biosynthesis in Kitasatospora griseola

Class: Phospholipid metabolism. Proteins placed by automatic annotation (unreviewed entries).

Member. Genes: TR51_05975 (A0A0D0P5R1)
  a CDP-1,2-diacyl-sn-glycerol + 1D-myo-inositol 3-phosphate = a 1,2-diacyl-sn-glycero-3-phospho-(1D-myo-inositol-3-phosphate) + CMP + H(+) [RHEA:60504]
  1,2-di-(9Z-octadecenoyl)-sn-glycero-3-cytidine-5'-diphosphate + 1D-myo-inositol 3-phosphate = 1,2-di-(9Z-octadecenoyl)-sn-glycero-3-phospho-(1D-myo-inositol-3-phosphate) + CMP + H(+) [RHEA:61216]
